L-valine biosynthesis in Biostraticola tofi

Class: Amino-acid biosynthesis. Proteins placed by automatic annotation (unreviewed entries).

Sub-pathway: L-valine from pyruvate
Step 1 of 4: acetolactate synthase (EC 2.2.1.6). Genes: EDC52_108139 (A0A4R3YNC7), EDC52_102481 (A0A4R3Z0M8), EDC52_102480 (A0A4R3Z571)
  2 pyruvate + H(+) = (2S)-2-acetolactate + CO2 [RHEA:25249]
Step 2 of 4: ketol-acid reductoisomerase (NADP(+)) (EC 1.1.1.86); ketol-acid reductoisomerase [NAD(P)(+)] (EC 1.1.1.383). Genes: ilvC (EDC52_108133, A0A4R3YN47)
  (2R)-2,3-dihydroxy-3-methylbutanoate + NADP(+) = (2S)-2-acetolactate + NADPH + H(+) [RHEA:22068]
  (2R,3R)-2,3-dihydroxy-3-methylpentanoate + NADP(+) = (S)-2-ethyl-2-hydroxy-3-oxobutanoate + NADPH + H(+) [RHEA:13493]
Step 3 of 4: dihydroxy-acid dehydratase (EC 4.2.1.9). Genes: ilvD (EDC52_108136, A0A4V2W419)
  (2R)-2,3-dihydroxy-3-methylbutanoate = 3-methyl-2-oxobutanoate + H2O [RHEA:24809]
  (2R,3R)-2,3-dihydroxy-3-methylpentanoate = (S)-3-methyl-2-oxopentanoate + H2O [RHEA:27694]
Step 4 of 4: branched-chain-amino-acid transaminase (EC 2.6.1.42). Genes: ilvE (EDC52_108137, A0A4R3YN39)
  L-leucine + 2-oxoglutarate = 4-methyl-2-oxopentanoate + L-glutamate [RHEA:18321]
  L-valine + 2-oxoglutarate = 3-methyl-2-oxobutanoate + L-glutamate [RHEA:24813]
  L-isoleucine + 2-oxoglutarate = (S)-3-methyl-2-oxopentanoate + L-glutamate [RHEA:24801]
